# Aminoacyl-tRNA biosynthesis - Agrilus planipennis (emerald ash borer)
KEGG pathway apln00970
Organism: Agrilus planipennis (emerald ash borer) (Eukaryotes > Animals > Insects > Coleoptera)
Derived from the reference map by orthology, which does not show that the pathway is active here.
Class: Genetic Information Processing > Translation

[Reactions]
  L-Tyrosine => L-Tyrosyl-tRNA(Tyr). ATP + L-Tyrosine + tRNA(Tyr) <=> AMP + Diphosphate + L-Tyrosyl-tRNA(Tyr) (R02918, EC 6.1.1.1). Catalysed by tyrosyl-tRNA synthetase: 108732519, TyrRS-m (108732825).
  L-Alanine => L-Alanyl-tRNA. ATP + L-Alanine + tRNA(Ala) <=> AMP + Diphosphate + L-Alanyl-tRNA (R03038, EC 6.1.1.7). Catalysed by alanyl-tRNA synthetase: AlaRS-m (108734403), AlaRS (108735018).
  L-Arginine => L-Arginyl-tRNA(Arg). ATP + L-Arginine + tRNA(Arg) <=> AMP + Diphosphate + L-Arginyl-tRNA(Arg) (R03646, EC 6.1.1.19). Catalysed by arginyl-tRNA synthetase: 108741394, 112904839, ArgRS-m (108737202).
  L-Asparagine => L-Asparaginyl-tRNA(Asn). ATP + L-Asparagine + tRNA(Asn) <=> AMP + Diphosphate + L-Asparaginyl-tRNA(Asn) (R03648, EC 6.1.1.22). Catalysed by asparaginyl-tRNA synthetase: AsnRS-m (108733282), 112905131, 108739471.
  L-Asparaginyl-tRNA(Asn) => L-Aspartyl-tRNA(Asn). L-Asparaginyl-tRNA(Asn) + L-Glutamate + Orthophosphate + ADP <=> L-Aspartyl-tRNA(Asn) + L-Glutamine + ATP + H2O (R04212, EC 6.3.5.6). Catalysed by aspartyl-tRNA(Asn)/glutamyl-tRNA(Gln) amidotransferase subunit A: GatA (108740100); aspartyl-tRNA(Asn)/glutamyl-tRNA(Gln) amidotransferase subunit B: GatB (108737083); aspartyl-tRNA(Asn)/glutamyl-tRNA(Gln) amidotransferase subunit C: 108735948, 108735947.
  L-Cysteine => L-Cysteinyl-tRNA(Cys). ATP + L-Cysteine + tRNA(Cys) <=> AMP + Diphosphate + L-Cysteinyl-tRNA(Cys) (R03650, EC 6.1.1.16). Catalysed by cysteinyl-tRNA synthetase: CysRS (108732350), CysRS-m (108732389).
  L-Glutamine => Glutaminyl-tRNA. ATP + L-Glutamine + tRNA(Gln) <=> AMP + Diphosphate + Glutaminyl-tRNA (R03652, EC 6.1.1.18). Catalysed by glutaminyl-tRNA synthetase: 108734305.
  Glutaminyl-tRNA => L-Glutamyl-tRNA(Gln). Glutaminyl-tRNA + L-Glutamate + Orthophosphate + ADP <=> L-Glutamyl-tRNA(Gln) + L-Glutamine + ATP + H2O (R03905, EC 6.3.5.7). Catalysed by aspartyl-tRNA(Asn)/glutamyl-tRNA(Gln) amidotransferase subunit A: GatA; aspartyl-tRNA(Asn)/glutamyl-tRNA(Gln) amidotransferase subunit B: GatB; aspartyl-tRNA(Asn)/glutamyl-tRNA(Gln) amidotransferase subunit C: 108735948, 108735947.
  Glycine => Glycyl-tRNA(Gly). ATP + Glycine + tRNA(Gly) <=> AMP + Diphosphate + Glycyl-tRNA(Gly) (R03654, EC 6.1.1.14). Catalysed by glycyl-tRNA synthetase: 112903955, 108736907.
  L-Histidine => L-Histidyl-tRNA(His). ATP + L-Histidine + tRNA(His) <=> AMP + Diphosphate + L-Histidyl-tRNA(His) (R03655, EC 6.1.1.21). Catalysed by histidyl-tRNA synthetase: 108744820.
  L-Isoleucine => L-Isoleucyl-tRNA(Ile). ATP + L-Isoleucine + tRNA(Ile) <=> AMP + Diphosphate + L-Isoleucyl-tRNA(Ile) (R03656, EC 6.1.1.5). Catalysed by isoleucyl-tRNA synthetase: IleRS (108736152), IleRS-m (108733658).
  L-Leucine => L-Leucyl-tRNA. ATP + L-Leucine + tRNA(Leu) <=> AMP + Diphosphate + L-Leucyl-tRNA (R03657, EC 6.1.1.4). Catalysed by leucyl-tRNA synthetase: LeuRS-m (108737153), LeuRS (108739425).
  L-Lysine => L-Lysyl-tRNA. ATP + L-Lysine + tRNA(Lys) <=> AMP + Diphosphate + L-Lysyl-tRNA (R03658, EC 6.1.1.6). Catalysed by lysyl-tRNA synthetase, class II: 112904382.
  L-Methionine => L-Methionyl-tRNA. ATP + L-Methionine + tRNA(Met) <=> AMP + Diphosphate + L-Methionyl-tRNA (R03659, EC 6.1.1.10). Catalysed by methionyl-tRNA synthetase: MetRS-m (108734164), MetRS (108739657).
  L-Methionyl-tRNA + 10-Formyltetrahydrofolate <=> Tetrahydrofolate + N-Formylmethionyl-tRNA (R03940, EC 2.1.2.9). Catalysed by methionyl-tRNA formyltransferase: 108736007.
  L-Phenylalanine => L-Phenylalanyl-tRNA(Phe). ATP + L-Phenylalanine + tRNA(Phe) <=> AMP + Diphosphate + L-Phenylalanyl-tRNA(Phe) (R03660, EC 6.1.1.20). Catalysed by phenylalanyl-tRNA synthetase alpha chain: PheRS-m (108740138), alpha-PheRS (108732295); phenylalanyl-tRNA synthetase beta chain: beta-PheRS (108740834).
  L-Proline => L-Prolyl-tRNA(Pro). ATP + L-Proline + tRNA(Pro) <=> AMP + Diphosphate + L-Prolyl-tRNA(Pro) (R03661, EC 6.1.1.15). Catalysed by prolyl-tRNA synthetase: ProRS-m (108734341); bifunctional glutamyl/prolyl-tRNA synthetase: 108736395.
  L-Serine => L-Seryl-tRNA(Ser). ATP + L-Serine + tRNA(Ser) <=> AMP + Diphosphate + L-Seryl-tRNA(Ser) (R03662, EC 6.1.1.11). Catalysed by seryl-tRNA synthetase: Slimp (112904300), 108739503.
  L-Threonine => L-Threonyl-tRNA(Thr). ATP + L-Threonine + tRNA(Thr) <=> AMP + Diphosphate + L-Threonyl-tRNA(Thr) (R03663, EC 6.1.1.3). Catalysed by threonyl-tRNA synthetase: 108738091.
  L-Tryptophan => L-Tryptophanyl-tRNA(Trp). ATP + L-Tryptophan + tRNA(Trp) <=> AMP + Diphosphate + L-Tryptophanyl-tRNA(Trp) (R03664, EC 6.1.1.2). Catalysed by tryptophanyl-tRNA synthetase: TrpRS-m (108741130), 108741960.
  L-Valine => L-Valyl-tRNA(Val). ATP + L-Valine + tRNA(Val) <=> AMP + Diphosphate + L-Valyl-tRNA(Val) (R03665, EC 6.1.1.9). Catalysed by valyl-tRNA synthetase: 108733302, 108744583.
  L-Aspartate => L-Aspartyl-tRNA(Asp). tRNA(Asp) + L-Aspartate + ATP <=> L-Aspartyl-tRNA(Asp) + Diphosphate + AMP (R05577, EC 6.1.1.12). Catalysed by aspartyl-tRNA synthetase: AspRS-m (108733745); aspartyl-tRNA synthetase: 108736642.
  L-Glutamate => L-Glutamyl-tRNA(Glu). tRNA(Glu) + L-Glutamate + ATP <=> L-Glutamyl-tRNA(Glu) + Diphosphate + AMP (R05578, EC 6.1.1.17). Catalysed by glutamyl-tRNA synthetase: GluRS-m (108739736); bifunctional glutamyl/prolyl-tRNA synthetase: 108736395.
  L-Serine => L-Seryl-tRNA(Sec). ATP + L-Serine + tRNA(Sec) <=> AMP + Diphosphate + L-Seryl-tRNA(Sec) (R08218, EC 6.1.1.11). Catalysed by seryl-tRNA synthetase: Slimp, 108739503.

[Other genes on the map]
  trnD (28479674): tRNA-Asp [K14221]
  trnG (28479678): tRNA-Gly [K14225]
  trnI (28479663): tRNA-Ile [K14227]
  trnM (28479665): tRNA-Met [K14230]
  trnF (28479648): tRNA-Phe [K14231]
  trnP (28479654): tRNA-Pro [K14232]
  trnW (28479667): tRNA-Trp [K14235]
